Organism: Triticum aestivum
Source: MapMan bin assignment (PLAZA 5.0)

Genes assigned to this bin (2):
- LOC123094041 (small nuclear ribonucleoprotein SmD3b)
- LOC123106193 (small nuclear ribonucleoprotein SmD3b)

MapMan bin: RNA processing > pre-mRNA splicing > U1/U2/U4/U5-associated Sm accessory ribonucleoprotein complex > component Sm-D3
Identifier: 16.2.2.4
Parent bin: RNA processing > pre-mRNA splicing > U1/U2/U4/U5-associated Sm accessory ribonucleoprotein complex
